Organism: Oerskovia KBS0722, genome GCF_005937995.2 (Actinomycetota); 32 of 33 orthologous groups of one pathway present.

- RplA, Ribosomal protein L1 (COG0081): FFI11_RS08510 (WP_138825567.1, 238 aa)
- RplB, Ribosomal protein L2 (COG0090): FFI11_RS08605 (WP_030151936.1, 278 aa)
- RplC, Ribosomal protein L3 (COG0087): FFI11_RS08590 (WP_030151939.1, 220 aa)
- RplD, Ribosomal protein L4 (COG0088): FFI11_RS08595 (WP_138825547.1, 233 aa)
- RplE, Ribosomal protein L5 (COG0094): FFI11_RS08650 (WP_030151929.1, 189 aa)
- RplF, Ribosomal protein L6P/L9E (COG0097): FFI11_RS08665 (WP_138825545.1, 178 aa)
- RplI, Ribosomal protein L9 (COG0359): FFI11_RS03620 (WP_138827012.1, 149 aa)
- RplJ, Ribosomal protein L10 (COG0244): FFI11_RS08545 (WP_030151947.1, 175 aa)
- RplK, Ribosomal protein L11 (COG0080): FFI11_RS08505 (WP_138825569.1, 143 aa)
- RplL, Ribosomal protein L7/L12 (COG0222): FFI11_RS08550 (WP_030151946.1, 127 aa)
- RplM, Ribosomal protein L13 (COG0102): FFI11_RS08765 (WP_030151909.1, 147 aa)
- RplN, Ribosomal protein L14 (COG0093): FFI11_RS08640 (WP_021480431.1, 122 aa)
- RplO, Ribosomal protein L15 (COG0200): FFI11_RS08685 (WP_138825543.1, 190 aa)
- RplP, Ribosomal protein L16/L10AE (COG0197): FFI11_RS08625 (WP_030151933.1, 139 aa)
- RplQ, Ribosomal protein L17 (COG0203): FFI11_RS08730 (WP_138825537.1, 181 aa)
- RplR, Ribosomal protein L18 (COG0256): FFI11_RS08670 (WP_030151926.1, 123 aa)
- RplS, Ribosomal protein L19 (COG0335): FFI11_RS11130 (WP_030150610.1, 119 aa)
- RplT, Ribosomal protein L20 (COG0292): FFI11_RS11870 (WP_030150471.1, 128 aa)
- RplU, Ribosomal protein L21 (COG0261): FFI11_RS16140 (WP_191789147.1, 102 aa)
- RplV, Ribosomal protein L22 (COG0091): FFI11_RS08615 (WP_030151935.1, 123 aa)
- RplW, Ribosomal protein L23 (COG0089): FFI11_RS08600 (WP_030151937.1, 100 aa)
- RplX, Ribosomal protein L24 (COG0198): FFI11_RS08645 (WP_030151930.1, 113 aa)
- RplY, Ribosomal protein L25 (general stress protein Ctc) (COG1825): FFI11_RS18940 (WP_138823095.1, 197 aa)
- RpmA, Ribosomal protein L27 (COG0211): FFI11_RS16135 (WP_030151568.1, 85 aa)
- RpmB, Ribosomal protein L28 (COG0227): FFI11_RS02425 (WP_138822191.1, 78 aa), FFI11_RS10160 (WP_030150850.1, 63 aa)
- RpmC, Ribosomal protein L29 (COG0255): FFI11_RS08630 (WP_030151932.1, 79 aa)
- RpmD, Ribosomal protein L30/L7E (COG1841): FFI11_RS08680 (WP_030151924.1, 60 aa)
- RpmE, Ribosomal protein L31 (COG0254): FFI11_RS02410 (WP_138822198.1, 101 aa), FFI11_RS17685 (WP_138823520.1, 72 aa)
- RpmF, Ribosomal protein L32 (COG0333): FFI11_RS10210 (WP_030150858.1, 64 aa)
- RpmG, Ribosomal protein L33 (COG0267): FFI11_RS02420 (WP_138822193.1, 55 aa), FFI11_RS08390 (WP_030151977.1, 56 aa)
- RpmI, Ribosomal protein L35 (COG0291): FFI11_RS11865 (WP_030150472.1, 64 aa)
- RpmJ, Ribosomal protein L36 (COG0257): FFI11_RS08710 (WP_009740505.1, 37 aa)
Not found in this genome: RpmH (COG0230)

Pathway or system: Ribosome 50S subunit.
